MapMan bin: Photosynthesis > photophosphorylation > photosystem II > photosynthetic acclimation > non-photochemical quenching (NPQ) > qE/qZ-type quenching
Species: Magnolia biondii
Database: MapMan bin assignment (PLAZA 5.0)
Identifier: 1.1.1.5.3.1
Parent bin: Photosynthesis > photophosphorylation > photosystem II > photosynthetic acclimation > non-photochemical quenching (NPQ)
Child terms with annotated genes: Photosynthesis > photophosphorylation > photosystem II > photosynthetic acclimation > non-photochemical quenching (NPQ) > qE/qZ-type quenching > pH-sensor protein (PsbS) (1); Photosynthesis > photophosphorylation > photosystem II > photosynthetic acclimation > non-photochemical quenching (NPQ) > qE/qZ-type quenching > xanthophyll cycle (3); Photosynthesis > photophosphorylation > photosystem II > photosynthetic acclimation > non-photochemical quenching (NPQ) > qE/qZ-type quenching > regulatory protein (DLDG1) (2)

Photosynthesis > photophosphorylation > photosystem II > photosynthetic acclimation > non-photochemical quenching (NPQ) > qE/qZ-type quenching > pH-sensor protein (PsbS) (1):
- MBI16_g07664_MAGBIO

Photosynthesis > photophosphorylation > photosystem II > photosynthetic acclimation > non-photochemical quenching (NPQ) > qE/qZ-type quenching > xanthophyll cycle (3):
MBI01_g33890_MAGBIO MBI03_g13473_MAGBIO MBI11_g07442_MAGBIO

Photosynthesis > photophosphorylation > photosystem II > photosynthetic acclimation > non-photochemical quenching (NPQ) > qE/qZ-type quenching > regulatory protein (DLDG1) (2):
MBI13_g33574_MAGBIO, MBI16_g00821_MAGBIO
